A KEGG organism pathway
Organism: Bradyrhizobium arachidis (Prokaryotes > Bacteria > Alphaproteobacteria > Bradyrhizobium)
The steps and any description are KEGG's general ones. This genome's genes are matched to them by orthology.

Reaction sequence 1 (genes listed for only part of it):
Step 1: Cyclohexane-1-carboxylate => Cyclohexane-1-carbonyl-CoA. Cyclohexane-1-carboxylate + CoA + ATP <=> Cyclohexane-1-carbonyl-CoA + AMP + Diphosphate (R05620, EC 6.2.1.-). Catalysed by cyclohexanecarboxylate-CoA ligase: WN72_35195, WN72_35320.
Step 2: Cyclohexane-1-carbonyl-CoA => Cyclohex-1-ene-1-carbonyl-CoA. Reaction R05619. No gene is listed for this step.
Step 3: Cyclohex-1-ene-1-carbonyl-CoA => 2-Hydroxycyclohexane-1-carbonyl-CoA. Reaction R05600. No gene is listed for this step.
Step 4: 2-Hydroxycyclohexane-1-carbonyl-CoA => 2-Oxocyclohexane-1-carbonyl-CoA. 2-Hydroxycyclohexane-1-carbonyl-CoA + NAD+ <=> 2-Oxocyclohexane-1-carbonyl-CoA + NADH + H+ (R05582, EC 1.1.1.-). Catalysed by 2-hydroxycyclohexanecarboxyl-CoA dehydrogenase: WN72_35270.
Step 5: 2-Oxocyclohexane-1-carbonyl-CoA => Pimeloyl-CoA. 2-Oxocyclohexane-1-carbonyl-CoA + H2O <=> Pimeloyl-CoA (R05592, EC 3.1.2.-). Catalysed by 2-ketocyclohexanecarboxyl-CoA hydrolase: WN72_35275.

Reaction sequence 2 (genes listed for only part of it):
Step 1: Catechol => cis,cis-Muconate. Catechol + Oxygen <=> cis,cis-Muconate (R00817, EC 1.13.11.1). Catalysed by catechol 1,2-dioxygenase: WN72_46960.
Step 2: cis,cis-Muconate <=> (S)-5-Oxo-2,5-dihydrofuran-2-acetate (R06989, EC 5.5.1.1). Catalysed by muconate cycloisomerase: WN72_03750.
Step 3: (S)-5-Oxo-2,5-dihydrofuran-2-acetate <=> 2-Oxo-2,3-dihydrofuran-5-acetate. Reaction R06990. No gene is listed for this step.
Step 4: 2-Oxo-2,3-dihydrofuran-5-acetate => 3-Oxoadipate. 2-Oxo-2,3-dihydrofuran-5-acetate + H2O <=> 3-Oxoadipate (R02991, EC 3.1.1.24). Catalysed by 3-oxoadipate enol-lactonase: WN72_18345, pcaD (WN72_31630).

Further reactions:
Cyclohexane-1-carboxylate => trans-4-Hydroxycyclohexanecarboxylate. Cyclohexane-1-carboxylate + 2 Reduced ferredoxin + Oxygen + 2 H+ <=> trans-4-Hydroxycyclohexanecarboxylate + 2 Oxidized ferredoxin + H2O (R13327, EC 1.14.15.40). Catalysed by 3-phenylpropionate/trans-cinnamate dioxygenase ferredoxin reductase component: WN72_15575; ferredoxin, 2Fe-2S: WN72_32655, WN72_46335.
Catechol => 2-Hydroxymuconate semialdehyde. Catechol + Oxygen <=> 2-Hydroxymuconate semialdehyde (R00816, EC 1.13.11.2). Catalysed by catechol 2,3-dioxygenase: WN72_41555, WN72_46500.
2-Hydroxy-2,4-pentadienoate => 4-Hydroxy-2-oxopentanoate. 2-Hydroxy-2,4-pentadienoate + H2O <=> 4-Hydroxy-2-oxopentanoate (R02601, EC 4.2.1.80). Catalysed by 2-keto-4-pentenoate hydratase: WN72_22860.
2-Hydroxymuconate <=> gamma-Oxalocrotonate (R03966, EC 5.3.2.6). Catalysed by 4-oxalocrotonate tautomerase: WN72_21705, WN72_27740, WN72_29360, WN72_33000, WN72_42430.
Benzene-1,2,4-triol => 3-Hydroxy-cis,cis-muconate. Benzene-1,2,4-triol + Oxygen <=> 3-Hydroxy-cis,cis-muconate (R04061, EC 1.13.11.37). Catalysed by hydroxyquinol 1,2-dioxygenase: WN72_15370, WN72_18055.
2-Maleylacetate => 3-Oxoadipate. 3-Oxoadipate + NAD+ <=> 2-Maleylacetate + NADH + H+ (R02988, EC 1.3.1.32). Catalysed by maleylacetate reductase: WN72_18070, WN72_35535, WN72_46625.
3-Oxoadipyl-CoA => Succinyl-CoA + Acetyl-CoA. Succinyl-CoA + Acetyl-CoA <=> CoA + 3-Oxoadipyl-CoA (R00829, EC 2.3.1.16, 2.3.1.174). Catalysed by acetyl-CoA acyltransferase: WN72_06095, WN72_35545, WN72_42075, WN72_43805; 3-oxoadipyl-CoA thiolase: pcaF (WN72_46965).
3-Oxoadipate => Succinyl-CoA. 3-Oxoadipate + Acetyl-CoA <=> Acetoacetate + Succinyl-CoA (R13360, EC 2.3.1.318). Catalysed by 3-oxoadipate:acetyl-CoA acetyltransferase: WN72_30225.
2-Maleylacetate => 3-Oxoadipate. 3-Oxoadipate + NADP+ <=> 2-Maleylacetate + NADPH + H+ (R02989, EC 1.3.1.32). Catalysed by maleylacetate reductase: WN72_18070, WN72_35535, WN72_46625.
3,4-Dihydroxybenzoate => 3-Carboxy-cis,cis-muconate. 3,4-Dihydroxybenzoate + Oxygen <=> 3-Carboxy-cis,cis-muconate (R01631, EC 1.13.11.3). Catalysed by protocatechuate 3,4-dioxygenase, alpha subunit: pcaG (WN72_11635), pcaG (WN72_46950); protocatechuate 3,4-dioxygenase, beta subunit: pcaH (WN72_11630), WN72_25780, pcaH (WN72_46955).
3-Carboxy-cis,cis-muconate => 2-Carboxy-2,5-dihydro-5-oxofuran-2-acetate. 2-Carboxy-2,5-dihydro-5-oxofuran-2-acetate <=> 3-Carboxy-cis,cis-muconate (R03307, EC 5.5.1.2). Catalysed by 3-carboxy-cis,cis-muconate cycloisomerase: WN72_31625, pcaB (WN72_45155).
2-Carboxy-2,5-dihydro-5-oxofuran-2-acetate <=> 2-Oxo-2,3-dihydrofuran-5-acetate. 2-Carboxy-2,5-dihydro-5-oxofuran-2-acetate <=> 2-Oxo-2,3-dihydrofuran-5-acetate + CO2 (R03470, EC 4.1.1.44). Catalysed by 4-carboxymuconolactone decarboxylase: WN72_13805, WN72_26060, WN72_29845, WN72_31635, WN72_39910, WN72_39955, WN72_41270, WN72_44020, WN72_46495.
Parapyruvate => Pyruvate. Parapyruvate <=> 2 Pyruvate (R00008, EC 4.1.3.17). Catalysed by 4-hydroxy-4-methyl-2-oxoglutarate aldolase: ligK (WN72_20655).
4-Hydroxybenzoate <=> 3,4-Dihydroxybenzoate. 4-Hydroxybenzoate + Oxygen + NADPH + H+ <=> 3,4-Dihydroxybenzoate + NADP+ + H2O (R01298, EC 1.14.13.2). Catalysed by p-hydroxybenzoate 3-monooxygenase: pobA (WN72_05990), pobA (WN72_11655).
4-Hydroxybenzoate => 4-Hydroxybenzoyl-CoA. ATP + 4-Hydroxybenzoate + CoA <=> AMP + Diphosphate + 4-Hydroxybenzoyl-CoA (R01300, EC 6.2.1.27). Catalysed by 4-hydroxybenzoate-CoA ligase: WN72_46160.
4-Hydroxybenzoyl-CoA => 4-Hydroxybenzoate. 4-Hydroxybenzoyl-CoA + H2O <=> 4-Hydroxybenzoate + CoA (R01301, EC 3.1.2.23). Catalysed by 4-hydroxybenzoyl-CoA thioesterase: WN72_05950.
Benzoyl-CoA => 2,3-Epoxy-2,3-dihydrobenzoyl-CoA. Benzoyl-CoA + NADPH + H+ + Oxygen <=> 2,3-Epoxy-2,3-dihydrobenzoyl-CoA + NADP+ + H2O (R09555, EC 1.14.13.208). Catalysed by benzoyl-CoA 2,3-epoxidase subunit B: boxB (WN72_46140).
2,3-Epoxy-2,3-dihydrobenzoyl-CoA => 3,4-Didehydroadipyl-CoA semialdehyde. 2,3-Epoxy-2,3-dihydrobenzoyl-CoA + 2 H2O <=> 3,4-Didehydroadipyl-CoA semialdehyde + Formate (R09556, EC 4.1.2.44). Catalysed by benzoyl-CoA-dihydrodiol lyase: WN72_46145.
Pimeloyl-CoA => 6-Carboxyhex-2-enoyl-CoA. Pimeloyl-CoA + NAD+ <=> 6-Carboxyhex-2-enoyl-CoA + NADH + H+ (R05311, EC 1.3.1.62). Catalysed by pimeloyl-CoA dehydrogenase large subunit: pimC (WN72_06100); pimeloyl-CoA dehydrogenase small subunit: pimD (WN72_06105).
3-Hydroxypimeloyl-CoA => 3-Oxopimeloyl-CoA. 3-Hydroxypimeloyl-CoA + NAD+ <=> 3-Oxopimeloyl-CoA + NADH + H+ (R05305, EC 1.1.1.35). Catalysed by 3-hydroxyacyl-CoA dehydrogenase / enoyl-CoA hydratase / 3-hydroxybutyryl-CoA epimerase: WN72_12240, WN72_35260, WN72_45485; 3-hydroxyacyl-CoA dehydrogenase: WN72_06085.
3-Oxopimeloyl-CoA => Glutaryl-CoA. 3-Oxopimeloyl-CoA + CoA <=> Glutaryl-CoA + Acetyl-CoA (R05586, EC 2.3.1.16). Catalysed by acetyl-CoA acyltransferase: WN72_06095, WN72_35545, WN72_42075, WN72_43805.
Glutaryl-CoA => Crotonoyl-CoA. Glutaryl-CoA + Electron-transferring flavoprotein <=> Crotonoyl-CoA + Reduced electron-transferring flavoprotein + CO2 (R02488, EC 1.3.8.6). Catalysed by glutaryl-CoA dehydrogenase: WN72_13640.
Crotonoyl-CoA => (S)-3-Hydroxybutanoyl-CoA. (S)-3-Hydroxybutanoyl-CoA <=> Crotonoyl-CoA + H2O (R03026, EC 4.2.1.17). Catalysed by enoyl-CoA hydratase: WN72_16630; 3-hydroxyacyl-CoA dehydrogenase / enoyl-CoA hydratase / 3-hydroxybutyryl-CoA epimerase: WN72_12240, WN72_35260, WN72_45485.
(S)-3-Hydroxybutanoyl-CoA => Acetoacetyl-CoA. (S)-3-Hydroxybutanoyl-CoA + NADP+ <=> Acetoacetyl-CoA + NADPH + H+ (R01976, EC 1.1.1.157). Catalysed by 3-hydroxybutyryl-CoA dehydrogenase: WN72_34000, WN72_34730, WN72_44065.
Acetoacetyl-CoA => Acetyl-CoA. 2 Acetyl-CoA <=> CoA + Acetoacetyl-CoA (R00238, EC 2.3.1.16, 2.3.1.9). Catalysed by acetyl-CoA C-acetyltransferase: WN72_02845, WN72_06095, WN72_12235, WN72_16085, WN72_21110, WN72_21265, WN72_29735, WN72_34425, WN72_35245, WN72_35545, WN72_42075, WN72_43805, WN72_45490.
4-Methoxybenzoate => 4-Hydroxybenzoate. 4-Methoxybenzoate + Reduced acceptor + Oxygen <=> 4-Hydroxybenzoate + Formaldehyde + Acceptor + H2O (R01306, EC 1.14.99.15). Catalysed by 4-methoxybenzoate monooxygenase (O-demethylating): WN72_37625, WN72_46340.
Benzoate => Benzoyl-CoA. ATP + Benzoate + CoA <=> AMP + Diphosphate + Benzoyl-CoA (R01422, EC 6.2.1.25). Catalysed by 4-hydroxybenzoate-CoA ligase: WN72_46160.
2,3-Dihydroxybenzoate => 3-Carboxy-2-hydroxymuconate semialdehyde. 2,3-Dihydroxybenzoate + Oxygen <=> 3-Carboxy-2-hydroxymuconate semialdehyde (R01507, EC 1.13.11.14). Catalysed by 2,3-dihydroxy-p-cumate/2,3-dihydroxybenzoate 3,4-dioxygenase: WN72_35400, WN72_35405.
3-Hydroxybenzoate => 2,5-Dihydroxybenzoate. 3-Hydroxybenzoate + Oxygen + NADH + H+ <=> 2,5-Dihydroxybenzoate + NAD+ + H2O (R02589, EC 1.14.13.24). Catalysed by 3-hydroxybenzoate 6-monooxygenase: WN72_15305.
2-Pyrone-4,6-dicarboxylate => (1E)-4-Oxobut-1-ene-1,2,4-tricarboxylate. 2-Pyrone-4,6-dicarboxylate + H2O <=> (1E)-4-Oxobut-1-ene-1,2,4-tricarboxylate (R04277, EC 3.1.1.57). Catalysed by 2-pyrone-4,6-dicarboxylate lactonase: WN72_04320, WN72_20635, WN72_20640.
(1E)-4-Oxobut-1-ene-1,2,4-tricarboxylate => 4-Carboxy-4-hydroxy-2-oxoadipate. 4-Carboxy-4-hydroxy-2-oxoadipate <=> (1E)-4-Oxobut-1-ene-1,2,4-tricarboxylate + H2O (R04478, EC 4.2.1.83). Catalysed by 4-oxalomesaconate hydratase: WN72_20650.
4-Carboxy-4-hydroxy-2-oxoadipate <=> Oxaloacetate + Pyruvate (R00350, EC 4.1.3.17). Catalysed by 4-hydroxy-4-methyl-2-oxoglutarate aldolase: ligK.
3-Sulfocatechol => 2-Hydroxymuconate. 3-Sulfocatechol + Oxygen + H2O <=> 2-Hydroxymuconate + Sulfite (R07795, EC 1.13.11.2). Catalysed by catechol 2,3-dioxygenase: WN72_41555, WN72_46500.
2,6-Dihydroxybenzoate => Resorcinol. 2,6-Dihydroxybenzoate <=> Resorcinol + CO2 (R11353, EC 4.1.1.103). Catalysed by gamma-resorcylate decarboxylase: WN72_15315.

Compounds on the reference map, across all species:
Pyruvate; Acetyl-CoA; Oxaloacetate; Acetaldehyde; Catechol; Succinyl-CoA; Phenol; 4-Hydroxybenzoate; Benzoate; 2,3-Dihydroxybenzoate; 3,4-Dihydroxybenzoate; Acetoacetyl-CoA; Benzoyl-CoA; Glutaryl-CoA; Hydroquinone; 3-Hydroxybenzoate; 2-Hydroxy-2,4-pentadienoate; 2,5-Dihydroxybenzoate; 2-Hydroxymuconate semialdehyde; 3-Oxoadipate; Crotonoyl-CoA; Pimeloyl-CoA; (S)-3-Hydroxybutanoyl-CoA; 3-Carboxy-cis,cis-muconate; 2-Carboxy-2,5-dihydro-5-oxofuran-2-acetate; Benzene; Resorcinol; 2-Maleylacetate; 3-Oxoadipyl-CoA; Glutaconyl-1-CoA; cis,cis-Muconate; 2-Hydroxymuconate; 4-Methoxybenzoate; Benzene-1,2,4-triol; 4-Hydroxybenzoyl-CoA; gamma-Oxalocrotonate; 2-Oxo-2,3-dihydrofuran-5-acetate; 4-Hydroxy-2-oxopentanoate; 2-Pyrone-4,6-dicarboxylate; 3-Hydroxy-cis,cis-muconate; 4-Oxocyclohexanecarboxylate; cis-1,2-Dihydrobenzene-1,2-diol; 4-Carboxy-4-hydroxy-2-oxoadipate; (1E,3E)-4-Hydroxybuta-1,3-diene-1,2,4-tricarboxylate; trans-4-Hydroxycyclohexanecarboxylate; (1E)-4-Oxobut-1-ene-1,2,4-tricarboxylate; 3-Carboxy-2-hydroxymuconate semialdehyde; 4-Carboxy-2-hydroxymuconate semialdehyde; 3-Carboxy-2,5-dihydro-5-oxofuran-2-acetate; 2-Hydroxy-2-hydropyrone-4,6-dicarboxylate; Parapyruvate; 4-Methylene-2-oxoglutarate; (1R,6S)-1,6-Dihydroxycyclohexa-2,4-diene-1-carboxylate; Cyclohexa-1,5-diene-1-carbonyl-CoA; 2-Aminobenzenesulfonate; 3-Sulfocatechol; 3-Hydroxypimeloyl-CoA; 3-Oxopimeloyl-CoA; 6-Carboxyhex-2-enoyl-CoA; 6-Hydroxycyclohex-1-ene-1-carbonyl-CoA; Cyclohexa-2,5-diene-1-carbonyl-CoA; Cyclohexa-1,4-diene-1-carbonyl-CoA; Cyclohex-1-ene-1-carbonyl-CoA; 2-Hydroxycyclohexane-1-carbonyl-CoA; 2-Oxocyclohexane-1-carbonyl-CoA; 6-Oxocyclohex-1-ene-1-carbonyl-CoA; Cyclohexane-1-carboxylate; Cyclohexane-1-carbonyl-CoA; 5-Carboxy-2-pentenoyl-CoA; (S)-5-Oxo-2,5-dihydrofuran-2-acetate; 3,4-Didehydroadipyl-CoA; 3,4-Didehydroadipyl-CoA semialdehyde; 2,3-Epoxy-2,3-dihydrobenzoyl-CoA; 2,6-Dihydroxybenzoate; cis-4-Hydroxycyclohexane-1-carboxylate; 4-Oxocyclohex-2-ene-1-carboxylate; 4-Oxocyclohex-2,5-dienecarboxylate

The pathway described above: Benzoate degradation - Bradyrhizobium arachidis
KEGG pathway barh00362
Class: Metabolism > Xenobiotics biodegradation and metabolism

Related pathways:
Glycolysis / Gluconeogenesis; Citrate cycle (TCA cycle); Tyrosine metabolism; Phenylalanine metabolism; Chlorocyclohexane and chlorobenzene degradation; Aminobenzoate degradation; Folate biosynthesis
